Sec pathway in Candidatus Hamiltonella defensa Bemisia tabaci MEAM1

Genome GCF_002285855.1 (Gammaproteobacteria); 7 of 9 orthologous groups present.

- SecA, Preprotein translocase subunit SecA (COG0653): BA171_RS01340 (WP_016856724.1, 906 aa)
- SecB, Preprotein translocase subunit SecB (COG1952): BA171_RS00455 (WP_015873338.1, 162 aa)
- SecE, Preprotein translocase subunit SecE (COG0690): BA171_RS07140 (WP_029588968.1, 127 aa)
- SecG, Protein translocase subunit SecG (COG1314): BA171_RS00915 (WP_016856907.1, 109 aa)
- SecY, Preprotein translocase subunit SecY (COG0201): BA171_RS06170 (WP_016856738.1, 441 aa)
- Srp, Signal recognition particle GTPase Srp/Ffh (COG0541): BA171_RS03555 (WP_046493422.1, 453 aa)
- YidC, Membrane protein insertase Oxa1/YidC/SpoIIIJ (COG0706): BA171_RS01820 (WP_016857279.1, 547 aa), BA171_RS07650 (WP_016857358.1, 378 aa)
Not found in this genome: FtsY (COG0552), Oxa1 (COG1422)
